Tetrahydrofolate biosynthesis in Streptomyces triticiradicis

Class: Cofactor biosynthesis. Proteins placed by automatic annotation (unreviewed entries).

Sub-pathway: 2-amino-4-hydroxy-6-hydroxymethyl-7,8-dihydropteridine diphosphate from 7,8-dihydroneopterin triphosphate
Step 3 of 4: dihydroneopterin aldolase (EC 4.1.2.25). Genes: folB (F8144_29685, A0A7J5D9H3)
  7,8-dihydroneopterin = 6-hydroxymethyl-7,8-dihydropterin + glycolaldehyde [RHEA:10540]
Step 4 of 4: 2-amino-4-hydroxy-6-hydroxymethyldihydropteridine diphosphokinase (EC 2.7.6.3). Genes: folK (F8144_29680, A0A7J5D8Z3)
  6-hydroxymethyl-7,8-dihydropterin + ATP = (7,8-dihydropterin-6-yl)methyl diphosphate + AMP + H(+) [RHEA:11412]

Sub-pathway: 7,8-dihydrofolate from 2-amino-4-hydroxy-6-hydroxymethyl-7,8-dihydropteridine diphosphate and 4-aminobenzoate
Step 1 of 2: dihydropteroate synthase (EC 2.5.1.15). Genes: folP (F8144_29695, A0A7J5D8Y6)
  (7,8-dihydropterin-6-yl)methyl diphosphate + 4-aminobenzoate = 7,8-dihydropteroate + diphosphate [RHEA:19949]

Not placed at a step:
Other members. Genes: folP (F8144_15115, A0A7J5DGE0)
